Organism: Paracoccus alcaliphilus. Proteins placed by automatic annotation (unreviewed entries).

Sub-pathway: UDP-N-acetyl-alpha-D-glucosamine from N-acetyl-alpha-D-glucosamine 1-phosphate
Step 1 of 1: UDP-N-acetylglucosamine diphosphorylase (EC 2.7.7.23); glucosamine-1-phosphate N-acetyltransferase (EC 2.3.1.157). Genes: glmU (SAMN04489859_1004118, A0A1H8FN61)
  N-acetyl-alpha-D-glucosamine 1-phosphate + UTP + H(+) = UDP-N-acetyl-alpha-D-glucosamine + diphosphate [RHEA:13509]
  alpha-D-glucosamine 1-phosphate + acetyl-CoA = N-acetyl-alpha-D-glucosamine 1-phosphate + CoA + H(+) [RHEA:13725]

Pathway: UDP-N-acetyl-alpha-D-glucosamine biosynthesis (nucleotide-sugar biosynthesis) in Paracoccus alcaliphilus.
